Pathway: Efferocytosis - Lysobacter firmicutimachus
KEGG pathway lfh04148
Organism: Lysobacter firmicutimachus (Prokaryotes > Bacteria > other Gammaproteobacteria > Lysobacter)
Projected from a reference pathway through KEGG orthologs, so not all of it need apply to this organism.
Only part of this genome's gene assignments is listed here.
Class: Cellular Processes > Transport and catabolism

Genes:
- rocF (ABU614_10870): arginase [K01476; EC 3.5.3.1]
- rocF (ABU614_20605): arginase [K01476; EC 3.5.3.1]
